Organism: Candidatus Promineifilum breve Cfx-K, genome GCF_900066015.1 (Chloroflexota); 2 of 37 orthologous groups of one pathway present.

- MltE, Lytic murein transglycosylase or regulatory protein (may contain LysM/invasin domain), includes type III secretion system proteins IagB/IpgF/YsaH (COG0741): CFX0092_RS05620 (WP_157912924.1, 857 aa), CFX0092_RS22010 (WP_095042293.1, 266 aa)
- SctG, Type III secretion system pilotin YscW/InvH/MxiM, SctG/YbaY family (COG3126): CFX0092_RS20075 (WP_162292536.1, 591 aa)
Not found in this genome: FlgN (COG3418), LcrH (COG6021), LcrQ (COG6030), SctA (COG6009), SctB (COG6010), SctD (COG6011), SctE (COG5613), SctF (COG6012), SctI (COG6013), SctJ (COG4669), SctK (COG6014), SctL (COG1317), SctN (COG1157), SctO (COG6015), SctP (COG6016), SctQ (COG1886), SctR (COG4790), SctS (COG4794), SctT (COG4791), SctU (COG4792), SctV (COG4789), SctW (COG6017), SycN (COG6023), TyeA (COG6024), YlqH (COG2257), YopE (COG6025), YopH (COG5599), YopM (COG4886), YopP (COG6026), YopR (COG6028), YopT (COG6029), YscB (COG6020), YscE (COG6019), YscG (COG6018), YscX (COG6022)

Pathway or system: Type III secretion system.
